Alpha-ribazole biosynthesis in Kribbella capetownensis

Class: Nucleoside biosynthesis. Proteins placed by automatic annotation (unreviewed entries).

Sub-pathway: alpha-ribazole from 5,6-dimethylbenzimidazole
Step 1 of 2: nicotinate-nucleotide--dimethylbenzimidazole phosphoribosyltransferase (EC 2.4.2.21). Genes: cobT (E0H75_15210, A0A4R0JUD8)
  5,6-dimethylbenzimidazole + nicotinate beta-D-ribonucleotide = alpha-ribazole 5'-phosphate + nicotinate + H(+) [RHEA:11196]
